A KEGG organism pathway
Organism: Azospirillum baldaniorum Sp245 (Prokaryotes > Bacteria > Alphaproteobacteria > Azospirillum)
Projected from a reference pathway through KEGG orthologs, so not all of it need apply to this organism.

[Reaction sequence 1]
(1) L-Glutamate => N-Acetyl-L-glutamate. Acetyl-CoA + L-Glutamate <=> CoA + N-Acetyl-L-glutamate (R00259, EC 2.3.1.1). Catalysed by glutamate N-acetyltransferase / amino-acid N-acetyltransferase: argJ (AZOBR_40038).
(2) N-Acetyl-L-glutamate => N-Acetyl-L-glutamate 5-phosphate. ATP + N-Acetyl-L-glutamate <=> ADP + N-Acetyl-L-glutamate 5-phosphate (R02649, EC 2.7.2.8). Catalysed by acetylglutamate kinase: argB (AZOBR_40136).
(3) N-Acetyl-L-glutamate 5-phosphate => N-Acetyl-L-glutamate 5-semialdehyde. N-Acetyl-L-glutamate 5-semialdehyde + Orthophosphate + NADP+ <=> N-Acetyl-L-glutamate 5-phosphate + NADPH + H+ (R03443, EC 1.2.1.38). Catalysed by N-acetyl-gamma-glutamyl-phosphate reductase: argC (AZOBR_100380).
(4) N-Acetyl-L-glutamate 5-semialdehyde => N-Acetylornithine. N-Acetylornithine + 2-Oxoglutarate <=> N-Acetyl-L-glutamate 5-semialdehyde + L-Glutamate (R02283, EC 2.6.1.11). Catalysed by acetylornithine/N-succinyldiaminopimelate aminotransferase: argD (AZOBR_p1110080).
(5) N-Acetylornithine => L-Ornithine. N-Acetylornithine + H2O <=> Acetate + L-Ornithine (R00669, EC 3.5.1.16). Catalysed by acetylornithine deacetylase: AZOBR_p210181, AZOBR_p430040, argE (AZOBR_p440118). Alternatively: N-Acetylornithine + L-Glutamate <=> L-Ornithine + N-Acetyl-L-glutamate (R02282, EC 2.3.1.35). Catalysed by glutamate N-acetyltransferase / amino-acid N-acetyltransferase: argJ.

[Reaction sequence 2]
(1) Carbamoyl phosphate + L-Ornithine => L-Citrulline. Carbamoyl phosphate + L-Ornithine <=> Orthophosphate + L-Citrulline (R01398, EC 2.1.3.3). Catalysed by ornithine carbamoyltransferase: argF (AZOBR_190008), argF (AZOBR_p1110081).
(2) L-Citrulline + L-Aspartate => N-(L-Arginino)succinate. ATP + L-Citrulline + L-Aspartate <=> AMP + Diphosphate + N-(L-Arginino)succinate (R01954, EC 6.3.4.5). Catalysed by argininosuccinate synthase: argG (AZOBR_10163).
(3) N-(L-Arginino)succinate => L-Arginine + Fumarate. N-(L-Arginino)succinate <=> Fumarate + L-Arginine (R01086, EC 4.3.2.1). Catalysed by argininosuccinate lyase: argH (AZOBR_p140086).

[Reaction sequence 3 (genes listed for only part of it)]
(1) Ammonia => L-Glutamine. ATP + L-Glutamate + Ammonia <=> ADP + Orthophosphate + L-Glutamine (R00253, EC 6.3.1.2). Catalysed by glutamine synthetase: glnA (AZOBR_100228), puuA (AZOBR_130018).
(2) L-Glutamine => Carbamoyl phosphate. 2 ATP + L-Glutamine + HCO3- + H2O <=> 2 ADP + Orthophosphate + L-Glutamate + Carbamoyl phosphate (R00575, EC 6.3.5.5). Catalysed by carbamoyl-phosphate synthase large subunit: carB (AZOBR_180250); carbamoyl-phosphate synthase small subunit: carA (AZOBR_150132).
(3) Carbamoyl phosphate => L-Citrulline. Reaction R01398 (argF), as in step 1 of reaction sequence 2.
(4) L-Citrulline => N-(L-Arginino)succinate. Reaction R01954 (argG), as in step 2 of reaction sequence 2.
(5) N-(L-Arginino)succinate => L-Arginine. Reaction R01086 (argH), as in step 3 of reaction sequence 2.
(6) L-Arginine => CO2 + Ammonia. Reaction R13308. No gene is listed for this step.

[Further reactions]
* N-Acetyl-L-citrulline => L-Citrulline. N-Acetyl-L-citrulline + H2O <=> Acetate + L-Citrulline (R09107, EC 3.5.1.16). Catalysed by acetylornithine deacetylase: AZOBR_p210181, AZOBR_p430040, argE.
* L-Arginine => L-Ornithine + Urea. L-Arginine + H2O <=> L-Ornithine + Urea (R00551, EC 3.5.3.1). Catalysed by arginase: AZOBR_p1120037.
* L-Glutamate <=> Ammonia. L-Glutamate + NAD+ + H2O <=> 2-Oxoglutarate + Ammonia + NADH + H+ (R00243, EC 1.4.1.2). Catalysed by glutamate dehydrogenase: gdhB (AZOBR_10032).
* Ammonia <=> Carbamoyl phosphate. ATP + Ammonia + HCO3- <=> ADP + Carbamoyl phosphate + H2O (R00150, EC 2.7.2.2). Catalysed by carbamate kinase: ybcF (AZOBR_190007).
* L-Glutamate <=> Ammonia. L-Glutamate + NADP+ + H2O <=> 2-Oxoglutarate + Ammonia + NADPH + H+ (R00248, EC 1.4.1.4). Catalysed by glutamate dehydrogenase (NADP+): gdhA (AZOBR_p210091).
* L-Arginine <=> L-Citrulline. L-Arginine + H2O <=> L-Citrulline + Ammonia (R00552, EC 3.5.3.6). Catalysed by arginine deiminase: arcA (AZOBR_190009).
* L-Glutamine => Ammonia. L-Glutamine + H2O <=> L-Glutamate + Ammonia (R00256, EC 3.5.1.2, 6.3.5.5). Catalysed by carbamoyl-phosphate synthase large subunit: carB; carbamoyl-phosphate synthase small subunit: carA; phosphoribosylformylglycinamidine synthase subunit PurQ / glutaminase: purQ (AZOBR_40379).
* Urea => Ammonia + HCO3-. Urea + 2 H2O <=> HCO3- + 2 Ammonia (R13420, EC 3.5.1.5). Catalysed by urease subunit alpha: ureC (AZOBR_110033); urease subunit beta: ureB (AZOBR_110032); urease subunit gamma: ureA (AZOBR_110031).
* 2-Oxoglutarate => L-Glutamate. L-Aspartate + 2-Oxoglutarate <=> Oxaloacetate + L-Glutamate (R00355, EC 2.6.1.1). Catalysed by aspartate aminotransferase: aatA (AZOBR_180265).

This pathway is Arginine biosynthesis - Azospirillum baldaniorum Sp245.
KEGG pathway abs00220
Class: Metabolism > Amino acid metabolism

[Modules complete in this genome]
* Ornithine biosynthesis, glutamate => ornithine (M00028)
* Arginine biosynthesis, ornithine => arginine (M00844)
